One subsystem of AGORA2 Bacillus megaterium DSM319, a genome-scale metabolic model of Bacillus megaterium DSM319, version 2.01: 13 reactions and 14 genes.

1. N-Acetylglucosamine Kinase, EC 2.7.1.59
   N-acetyl-D-glucosamine + ATP → N-acetyl-D-glucosamine 6-phosphate(2-) + ADP + H+  (cytosol)

2. Phosphoacetylglucosamine Mutase, EC 5.4.2.3
   N-acetyl-D-glucosamine 6-phosphate(2-) ⇌ N-Acetyl-D-glucosamine 1-phosphate  (cytosol)
   Genes: g.2568.peg.3184

3. UDP-N-Acetylglucosamine Diphosphorylase, EC 2.7.7.23
   N-Acetyl-D-glucosamine 1-phosphate + H+ + UTP → Diphosphate + UDP-N-acetyl-alpha-D-glucosamine(2-)  (cytosol)
   Genes: 592022.4.45_5_4.peg

4. UDP-N-acetylglucosamine 2-epimerase, EC 5.1.3.14
   UDP-N-acetyl-alpha-D-glucosamine(2-) ⇌ UDP-N-acetyl-D-mannosamine  (cytosol)
   Genes: g.2568.peg.4659

5. beta-1,4-N-acetylmannosaminyltransferase, EC 2.4.1.187
   UDP-N-acetyl-D-mannosamine + Undecaprenyl diphospho N-acetyl-glucosamine ⇌ N-Acetyl-beta-D-mannosaminyl-1,4-N-acetyl-D- glucosaminyldiphosphoundecaprenol + H+ + UDP  (cytosol)
   Genes: g.2568.peg.4738

6. UDP-N-acetyl-D-mannosamine oxidoreductase, EC 1.1.1.336
   H2O + 2 NAD+ + UDP-N-acetyl-D-mannosamine → 3 H+ + 2 NADH + UDP-N-acetyl-D-mannosaminouronate  (cytosol)
   Genes: g.2568.peg.4351

7. UDP-N-acetyl-D-glucosamine 2-epimerase (Hydrolysis), EC 3.2.1.183, 5.1.3.14, 5.1.3.7
   H2O + UDP-N-acetyl-alpha-D-glucosamine(2-) ⇌ N-acetyl-D-mannosamine + H+ + UDP  (cytosol)
   Genes: g.2568.peg.4659

8. UDP-N-Acetylglucosamine 4-Epimerase, EC 5.1.3.7
   UDP-N-acetyl-alpha-D-glucosamine(2-) ⇌ UDP-N-acetyl-D-galactosamine(2-)  (cytosol)
   Genes: g.2568.peg.4267 or g.2568.peg.5005

9. UDP-N-acetylglucosamine 1-carboxyvinyltransferase (EC 2.5.1.7)
   Phosphoenolpyruvate + UDP-N-acetyl-alpha-D-glucosamine(2-) ⇌ phosphate + UDP-N-acetyl-3-O-(1-carboxyvinyl)-D-glucosamine  (cytosol)
   Genes: g.2568.peg.4377 or g.2568.peg.4242

10. N-Acetylglucosamine-6-Phosphate Deacetylase, EC 3.5.1.25
   N-acetyl-D-glucosamine 6-phosphate(2-) + H2O → Acetate + D-Glucosamine 6-phosphate  (cytosol)
   Genes: g.2568.peg.507

11. Glucosamine-6-Phosphate Deaminase, EC 3.5.99.6
   D-Glucosamine 6-phosphate + H2O → D-Fructose 6-phosphate + Ammonium  (cytosol)
   Genes: g.2568.peg.869

12. Glutamine-Fructose-6-Phosphate Transaminase, EC 2.6.1.16
   D-Fructose 6-phosphate + L-glutamine → D-Glucosamine 6-phosphate + L-glutamate  (cytosol)
   Genes: 592022.4.157.peg

13. CDPglucose 4,6-hydro-lyase, EC 4.2.1.45
   CDPglucose → CDP-4-dehydro-6-deoxy-D-glucose + H2O  (cytosol)
   Genes: g.2568.peg.37 or g.2568.peg.265

Genes: g.2568.peg.3184, g.2568.peg.507, g.2568.peg.37, g.2568.peg.265, g.2568.peg.869, 592022.4.157.peg, g.2568.peg.4738, g.2568.peg.4351, g.2568.peg.4659, g.2568.peg.4267, g.2568.peg.5005, g.2568.peg.4377, g.2568.peg.4242, 592022.4.45_5_4.peg

Subsystem: Aminosugar metabolism